EMBL GEMs Microcystis aeruginosa NIES 843: Riboflavin metabolism
Organism: Microcystis aeruginosa NIES 843
3 reactions and 3 genes.
The model file names no subsystems; reactions are grouped by the subsystem or pathway that their identifiers have in BiGG, VMH, KEGG or MetaCyc, so a group may be only a fragment of its pathway.

reaction | equation | compartment | EC | gene rule | PMID
ACP1_FMN: ACP1 FMN | FMN + H2O → Phosphate + Riboflavin | cytosol | 3.1.3.2 | WP_012267497.1 | -
GTPCII: GTP cyclohydrolase II | GTP + 3 H2O → Formate + 2 H+ + Diphosphate + 2 5 Diamino 6 hydroxy 4 5 phosphoribosylamino pyrimidine | cytosol | - | WP_012265580.1 | -
DHPPDA: Diaminohydroxyphosphoribosylaminopyrimidine deaminase | H+ + H2O + 2 5 Diamino 6 hydroxy 4 5 phosphoribosylamino pyrimidine → 5-Amino-6-(5'-phosphoribosylamino)uracil + Ammonium | cytosol | - | WP_012266722.1 | -